Hexose metabolism in Oceanobacillus profundus

Class: Carbohydrate metabolism. Proteins placed by automatic annotation (unreviewed entries).

Member: aldose 1-epimerase (EC 5.1.3.3). Genes: D1B32_20920 (A0A417YAY8), D1B32_17315 (A0A417YCA8)
  alpha-D-glucose = beta-D-glucose [RHEA:10264]
